Organism: Populus trichocarpa
Source: PlantGSEA

Genes (2):
- Potri.006G164000
- Potri.018G086300

Gene list: KEGG_ANAPHASE-PROMOTING_COMPLEX_SUBUNIT_3
anaphase-promoting complex subunit 3
